One subsystem of EMBL GEMs Fodinicurvata sediminis DSM 21159, a genome-scale metabolic model of Fodinicurvata sediminis DSM 21159: 8 reactions and 10 genes.
The model file names no subsystems; reactions are grouped by the subsystem or pathway that their identifiers have in BiGG, VMH, KEGG or MetaCyc, so a group may be only a fragment of its pathway.

reaction | equation | compartment | EC | gene rule | PMID
Acetyl-CoA synthetase | Acetate + ATP + CoA -> Acetyl-CoA + AMP + Diphosphate | cytosol | 6.2.1.1 | WP_022727816.1 or WP_022728719.1 | -
Aldose reductase (acetol) | Acetol + H+ + NADPH -> (S)-Propane-1,2-diol + NADP+ | cytosol | - | - | -
Lactate racemase | L-Lactate <-> D-Lactate | cytosol | 5.1.2.1 | - | -
D-Lactaldehyde NAD+ oxidoreductase (glutathione-formylating) | Reduced glutathione + D-Lactaldehyde + NAD+ <-> H+ + (R)-S-Lactoylglutathione + NADH | cytosol | - | WP_022727976.1 | -
Pyruvate flavodoxin oxidoreductase | CoA + H+ + Pyruvate + Flavodoxin (oxidized) - obsolete -> Acetyl-CoA + CO2 + Flavodoxin (reduced) - obsolete | cytosol | 1.2.7.-, 1.2.7.1 | WP_022726851.1 and WP_022728198.1 | -
Pyruvate decarboxylase | H+ + Pyruvate -> Acetaldehyde + CO2 | cytosol | 4.1.1.1 | WP_022729110.1 | -
Alcohol dehydrogenase  reverse rxn  acetaldehyde   ethanol | Acetaldehyde + H+ + NADH -> Ethanol + NAD+ | cytosol | 1.1.1.71 | WP_022727748.1 or WP_026989352.1 or WP_026989538.1 | -
Alcohol dehydrogenase (ethanol) | Ethanol + NAD+ <-> Acetaldehyde + H+ + NADH | cytosol | 1.1.1.71 | WP_022727748.1 or WP_022727976.1 or WP_022728522.1 or WP_026989352.1 or WP_026989538.1 | -

Genes: WP_022727816.1, WP_022728719.1, WP_022727748.1, WP_026989352.1, WP_026989538.1, WP_022727976.1, WP_022728522.1, WP_022726851.1, WP_022728198.1, WP_022729110.1

Subsystem: Pyruvate metabolism